Pathway: Biotin metabolism - Edwardsiella anguillarum
KEGG pathway ete00780
Organism: Edwardsiella anguillarum (Prokaryotes > Bacteria > Enterobacteria > Edwardsiella)
Genes are placed on KEGG's reference pathway by orthology. The organism may not use every step.
Class: Metabolism > Metabolism of cofactors and vitamins

## Biotin biosynthesis, pimeloyl-ACP/CoA => biotin (module M00123, complete in this genome)
1) Pimeloyl-[acyl-carrier protein] => 8-Amino-7-oxononanoate. Pimeloyl-[acyl-carrier protein] + L-Alanine <=> 8-Amino-7-oxononanoate + Acyl-carrier protein + CO2 (R10124, EC 2.3.1.47). Catalysed by 8-amino-7-oxononanoate synthase: bioF (ETEE_0643).
2) New starting compound: Pimeloyl-CoA => 8-Amino-7-oxononanoate. Pimeloyl-CoA + L-Alanine <=> 8-Amino-7-oxononanoate + CoA + CO2 (R03210, EC 2.3.1.47). Catalysed by 8-amino-7-oxononanoate synthase: bioF.
3) 8-Amino-7-oxononanoate => 7,8-Diaminononanoate. S-Adenosyl-L-methionine + 8-Amino-7-oxononanoate <=> S-Adenosyl-4-methylthio-2-oxobutanoate + 7,8-Diaminononanoate (R03231, EC 2.6.1.62). Catalysed by adenosylmethionine---8-amino-7-oxononanoate aminotransferase: bioA (ETEE_0645).
4) 7,8-Diaminononanoate => Dethiobiotin. ATP + 7,8-Diaminononanoate + CO2 <=> ADP + Orthophosphate + Dethiobiotin (R03182, EC 6.3.3.3). Catalysed by dethiobiotin synthetase: bioD (ETEE_3764), bioD (ETEE_0641).
5) Dethiobiotin => Biotin. Dethiobiotin + Sulfur donor + 2 S-Adenosyl-L-methionine + 2 e- + 2 H+ <=> Biotin + 2 L-Methionine + 2 5'-Deoxyadenosine (R01078, EC 2.8.1.6). Catalysed by biotin synthase: bioB (ETEE_0644).

## Pimeloyl-ACP biosynthesis, BioC-BioH pathway, malonyl-ACP => pimeloyl-ACP (module M00572, partly present)
1) Malonyl-[acyl-carrier protein] => Malonyl-[acp] methyl ester. S-Adenosyl-L-methionine + Malonyl-[acyl-carrier protein] <=> S-Adenosyl-L-homocysteine + Malonyl-[acp] methyl ester (R09543, EC 2.1.1.197). Catalysed by malonyl-CoA O-methyltransferase: bioC (ETEE_0642).
2) Malonyl-[acp] methyl ester => 3-Ketoglutaryl-[acp] methyl ester. Malonyl-[acp] methyl ester + Malonyl-[acyl-carrier protein] <=> 3-Ketoglutaryl-[acp] methyl ester + CO2 + Acyl-carrier protein (R10115, EC 2.3.1.179, 2.3.1.41). Catalysed by 3-oxoacyl-[acyl-carrier-protein] synthase I: fabB (ETEE_0452), fabB (ETEE_2700); 3-oxoacyl-[acyl-carrier-protein] synthase II: fabF (ETEE_0087), fabF (ETEE_2697).
3) 3-Ketoglutaryl-[acp] methyl ester => 3-Hydroxyglutaryl-[acp] methyl ester. 3-Ketoglutaryl-[acp] methyl ester + NADPH + H+ <=> 3-Hydroxyglutaryl-[acp] methyl ester + NADP+ (R10116, EC 1.1.1.100). Catalysed by 3-oxoacyl-[acyl-carrier protein] reductase: ETEE_0089, ETEE_2698, ETEE_0433.
4) 3-Hydroxyglutaryl-[acp] methyl ester => Enoylglutaryl-[acp] methyl ester. 3-Hydroxyglutaryl-[acp] methyl ester <=> Enoylglutaryl-[acp] methyl ester + H2O (R10117, EC 4.2.1.59). Catalysed by 3-hydroxyacyl-[acyl-carrier-protein] dehydratase: fabZ (ETEE_2509).
5) Enoylglutaryl-[acp] methyl ester => Glutaryl-[acp] methyl ester. Reaction R10118. No gene is listed for this step.
6) Glutaryl-[acp] methyl ester => 3-Ketopimeloyl-[acp] methyl ester. Glutaryl-[acp] methyl ester + Malonyl-[acyl-carrier protein] <=> 3-Ketopimeloyl-[acp] methyl ester + CO2 + Acyl-carrier protein (R10119, EC 2.3.1.179, 2.3.1.41). Catalysed by 3-oxoacyl-[acyl-carrier-protein] synthase I: fabB; 3-oxoacyl-[acyl-carrier-protein] synthase II: fabF.
7) 3-Ketopimeloyl-[acp] methyl ester => 3-Hydroxypimeloyl-[acp] methyl ester. 3-Ketopimeloyl-[acp] methyl ester + NADPH + H+ <=> 3-Hydroxypimeloyl-[acp] methyl ester + NADP+ (R10120, EC 1.1.1.100). Catalysed by 3-oxoacyl-[acyl-carrier protein] reductase: ETEE_0089, ETEE_2698, ETEE_0433.
8) 3-Hydroxypimeloyl-[acp] methyl ester => Enoylpimeloyl-[acp] methyl ester. 3-Hydroxypimeloyl-[acp] methyl ester <=> Enoylpimeloyl-[acp] methyl ester + H2O (R10121, EC 4.2.1.59). Catalysed by 3-hydroxyacyl-[acyl-carrier-protein] dehydratase: fabZ.
9) Enoylpimeloyl-[acp] methyl ester => Pimeloyl-[acyl-carrier protein] methyl ester. Reaction R10122. No gene is listed for this step.
10) Pimeloyl-[acyl-carrier protein] methyl ester => Pimeloyl-[acyl-carrier protein]. Pimeloyl-[acyl-carrier protein] methyl ester + H2O <=> Pimeloyl-[acyl-carrier protein] + Methanol (R09725, EC 3.1.1.85). Catalysed by pimeloyl-[acyl-carrier protein] methyl ester esterase: bioH (ETEE_1514).

## Further reactions
  8-Amino-7-(carboxyamino)nonanoate => Dethiobiotin. 8-Amino-7-(carboxyamino)nonanoate + ATP <=> Dethiobiotin + ADP + Orthophosphate (R12934, EC 6.3.3.3). Catalysed by dethiobiotin synthetase: bioD.
  Biotin => Biotinyl-5'-AMP. ATP + Biotin <=> Diphosphate + Biotinyl-5'-AMP (R01074, EC 6.3.4.15). Catalysed by BirA family transcriptional regulator, biotin operon repressor / biotin---[acetyl-CoA-carboxylase] ligase: birA (ETEE_1925).
  Biotinyl-5'-AMP => Holo-[carboxylase]. Biotinyl-5'-AMP + Apo-[carboxylase] <=> AMP + Holo-[carboxylase] (R05145, EC 6.3.4.15). Catalysed by BirA family transcriptional regulator, biotin operon repressor / biotin---[acetyl-CoA-carboxylase] ligase: birA.

## Modules complete in this genome
  Biotin biosynthesis, pimeloyl-ACP/CoA => biotin (M00123)
